ErbB signaling pathway - Salvelinus fontinalis (brook trout)
KEGG pathway sfon04012
Organism: Salvelinus fontinalis (brook trout) (Eukaryotes > Animals > Fishes > other Teleostei)
Derived from the reference map by orthology, which does not show that the pathway is active here.
Class: Environmental Information Processing > Signal transduction

[Interactions and regulation (reference wiring, genes placed by orthology)]
- 129827963 [EGF] activates the complex of 129813767 [EGFR] group (129813767 [EGFR], 129823074 [EGFR], 129824193 [EGFR], 129859179 [EGFR]) + 129813767 [EGFR] group and 129813767 [EGFR] group.
- 129813767 [EGFR] group activates plcg1/plcg2/129869523 [PLCG1], stat5b/129829691 [STAT5B]/129832971 [STAT5B], 129819926 [CRK]/129863883 [CRK] and shc2/shc3/129810667 [SHC2] by phosphorylation.
- 129813767 [EGFR] group activates 129815722 [SRC] group (129815722 [SRC], 129829761 [SRC], 129840603 [SRC], 129860632 [SRC]).
- plcg1/plcg2/129869523 [PLCG1] is linked to camk2b2 group (camk2b2, camk2b1, camk2a, 129822936 [CAMK2], 129826629 [CAMK2], 129829078 [CAMK2], 129835072 [CAMK2], 129836313 [CAMK2], 129841985 [CAMK2], 129851079 [CAMK2], 129863675 [CAMK2], 129865873 [CAMK2], 129868659 [CAMK2]) via D-myo-Inositol 1,4,5-trisphosphate.
- plcg1/plcg2/129869523 [PLCG1] is linked to prkcab group (prkcab, 129839135 [PRKCA], 129839676 [PRKCB], 129844720 [PRKCB]) via Diacylglycerol.
- 129815722 [SRC] group activates 129820226 [PTK2]/129830975 [PTK2]/129837645 [PTK2] by phosphorylation.
- 129819926 [CRK]/129863883 [CRK] activates 129818450 [ABL1] group (129818450 [ABL1], 129863583 [ABL1], 129810564 [ABL2], 129855281 [ABL2]).
- 129813767 [EGFR] group activates plcg1/plcg2/129869523 [PLCG1], cbl group (cbl, cblb, 129818548 [CBL], 129832429 [CBL], 129868385 [CBL]), stat5b/129829691 [STAT5B]/129832971 [STAT5B] and 129819926 [CRK]/129863883 [CRK] by phosphorylation.
- 129813767 [EGFR] group activates 129815722 [SRC] group.
- 129813767 [EGFR] group acts indirectly on nck1b/129858927 [NCK1].
- nck1b/129858927 [NCK1] activates 129822237 [PAK1] group (129822237 [PAK1], 129832099 [PAK1], 129810610 [PAK2], 129855240 [PAK2], 129859766 [PAK2], 129859801 [PAK2], 129863334 [PAK3], 129868957 [PAK3], 129822044 [PAK4], 129832218 [PAK4], 129817201 [PAK5], 129825351 [PAK5], 129811593 [PAK6], 129812731 [PAK6], 129817729 [PAK6]).
- 129822237 [PAK1] group acts indirectly on map2k4b group (map2k4b, 129815794 [MAP2K4], 129825104 [MAP2K4], 129833488 [MAP2K4], 129837082 [MAP2K7], 129843367 [MAP2K7]).
- map2k4b group activates mapk10 group (mapk10, mapk9, 129819093 [JNK], 129829182 [JNK], 129835622 [JNK], 129836067 [JNK], 129853839 [JNK], 129857902 [JNK]) by phosphorylation.
- mapk10 group activates june group (june, 129813791 [JUN], 129824209 [JUN], 129855333 [JUN], 129869687 [JUN]) and elk1 by phosphorylation.
- tgfa/129844261 [TGFA] activates 129813767 [EGFR] group.
- 129853010 [EREG] activates 129813767 [EGFR] group and erbb4b/129816567 [ERBB4].
- erbb4b/129816567 [ERBB4] activates shc2/shc3/129810667 [SHC2] by phosphorylation.
- erbb4b/129816567 [ERBB4] activates pik3ca group (pik3ca, pik3cd, 129814381 [PIK3CA_B_D], 129822350 [PIK3CA_B_D], 129823769 [PIK3CA_B_D], 129831796 [PIK3CA_B_D], 129866024 [PIK3CA_B_D], 129813802 [PIK3R1_2_3]).
- pik3ca group is linked to akt2 group (akt2, akt3a, 129811608 [AKT], 129812717 [AKT], 129817386 [AKT], 129825194 [AKT], 129831775 [AKT], 129838414 [AKT], 129839573 [AKT], 129863537 [AKT], 129868686 [AKT]) via Phosphatidylinositol-3,4,5-trisphosphate.
- akt2 group activates mtor by phosphorylation.
- akt2 group inhibits badb/129868898 [BAD] and gsk3ba group (gsk3ba, 129821592 [GSK3B], 129840707 [GSK3B], 129859541 [GSK3B]) by phosphorylation.
- mtor activates rps6kb1b group (rps6kb1b, 129817643 [RPS6KB], 129831929 [RPS6KB], 129840973 [RPS6KB], 129855873 [RPS6KB], 129868296 [RPS6KB]) by phosphorylation.
- erbb4b/129816567 [ERBB4] activates stat5b/129829691 [STAT5B]/129832971 [STAT5B] by phosphorylation.
- erbb2 activates shc2/shc3/129810667 [SHC2] by phosphorylation.
- The complex of 129815510 [ERBB3] group (129815510 [ERBB3], 129829684 [ERBB3], 129847940 [ERBB3], 129860562 [ERBB3]) + erbb2 activates shc2/shc3/129810667 [SHC2] by phosphorylation.
- 129815510 [ERBB3] group activates pik3ca group.
- gab1/129835559 [GAB1] activates pik3ca group.
- kras/zgc:55558/129866877 [KRAS] activates 129842811 [BRAF] group (129842811 [BRAF], 129842814 [BRAF], 129830405 [RAF1], 129860992 [RAF1], 129826577 [ARAF], 129853770 [ARAF]).
- 129842811 [BRAF] group activates map2k1 group (map2k1, map2k2a, map2k2b, 129824343 [MAP2K2], 129855168 [MAP2K2]) by phosphorylation.
- map2k1 group activates 129853034 [ERK] group (129853034 [ERK], 129855562 [ERK], 129855696 [ERK], 129868193 [ERK]) by phosphorylation.
- 129853034 [ERK] group activates mycb group (mycb, mych, 129814819 [MYC], 129822743 [MYC], 129859367 [MYC]) and elk1 by phosphorylation.
- 129862461 [NRG4] activates erbb4b/129816567 [ERBB4].
- The complex of erbb4b/129816567 [ERBB4] + erbb2 activates shc2/shc3/129810667 [SHC2] by phosphorylation.
- The complex of erbb4b/129816567 [ERBB4] + erbb2 activates pik3ca group.

[Genes]
- pik3ca (129810535): (RefSeq) phosphatidylinositol 4,5-bisphosphate 3-kinase catalytic subunit alpha isoform [K00922; EC 2.7.1.153]
- 129814381: phosphatidylinositol 4,5-bisphosphate 3-kinase catalytic subunit alpha isoform-like [K00922; EC 2.7.1.153]
- 129822350: phosphatidylinositol 4,5-bisphosphate 3-kinase catalytic subunit beta isoform-like [K00922; EC 2.7.1.153]
- 129823769: phosphatidylinositol 4,5-bisphosphate 3-kinase catalytic subunit alpha isoform-like isoform X1 [K00922; EC 2.7.1.153]
- pik3cd (129830130): (RefSeq) phosphatidylinositol 4,5-bisphosphate 3-kinase catalytic subunit delta isoform isoform X1 [K00922; EC 2.7.1.153]
- 129831796: phosphatidylinositol 4,5-bisphosphate 3-kinase catalytic subunit beta isoform-like [K00922; EC 2.7.1.153]
- 129866024: phosphatidylinositol 4,5-bisphosphate 3-kinase catalytic subunit alpha isoform-like isoform X1 [K00922; EC 2.7.1.153]
- plcg1 (129861464): (RefSeq) 1-phosphatidylinositol 4,5-bisphosphate phosphodiesterase gamma-1 isoform X1 [K01116; EC 3.1.4.11]
- 129869523: 1-phosphatidylinositol 4,5-bisphosphate phosphodiesterase gamma-1-like [K01116; EC 3.1.4.11]
- badb (129835778): Bcl-2-antagonist of cell death [K02158]
- 129868898: Bcl-2-antagonist of cell death [K02158]
- 129813802: phosphatidylinositol 3-kinase regulatory subunit gamma-like isoform X1 [K02649]
- prkcab (129824809): (RefSeq) protein kinase C alpha type [K02677; EC 2.7.11.13]
- 129839135: protein kinase C alpha type isoform X1 [K02677; EC 2.7.11.13]
- gsk3ba (129816819): (RefSeq) glycogen synthase kinase-3 beta isoform X1 [K03083; EC 2.7.11.26]
- 129821592: glycogen synthase kinase-3 beta-like [K03083; EC 2.7.11.26]
- 129840707: glycogen synthase kinase-3 beta-like isoform X1 [K03083; EC 2.7.11.26]
- 129859541: glycogen synthase kinase-3 beta-like isoform X1 [K03083; EC 2.7.11.26]
- 129827963: epidermal growth factor [K04357]
- 129813767: epidermal growth factor receptor-like [K04361; EC 2.7.10.1]
- 129823074: melanoma receptor tyrosine-protein kinase-like [K04361; EC 2.7.10.1]
- 129824193: epidermal growth factor receptor-like isoform X1 [K04361; EC 2.7.10.1]
- 129859179: melanoma receptor tyrosine-protein kinase-like [K04361; EC 2.7.10.1]
- 129842811: serine/threonine-protein kinase B-raf-like isoform X1 [K04365; EC 2.7.11.1]
- 129842814: serine/threonine-protein kinase B-raf-like isoform X1 [K04365; EC 2.7.11.1]
- 129830405: RAF proto-oncogene serine/threonine-protein kinase-like isoform X1 [K04366; EC 2.7.11.1]
- 129860992: RAF proto-oncogene serine/threonine-protein kinase-like isoform X1 [K04366; EC 2.7.11.1]
- map2k1 (129856884): (RefSeq) dual specificity mitogen-activated protein kinase kinase 1 isoform X1 [K04368; EC 2.7.12.2]
- map2k2a (129810646): (RefSeq) dual specificity mitogen-activated protein kinase kinase 2a [K04369; EC 2.7.12.2]
- map2k2b (129813951): (RefSeq) dual specificity mitogen-activated protein kinase kinase 2b [K04369; EC 2.7.12.2]
- 129824343: dual specificity mitogen-activated protein kinase kinase 2-like [K04369; EC 2.7.12.2]
- 129855168: dual specificity mitogen-activated protein kinase kinase 2-like isoform X1 [K04369; EC 2.7.12.2]
- 129853034: mitogen-activated protein kinase 1 [K04371; EC 2.7.11.24]
- 129855562: mitogen-activated protein kinase 1-like [K04371; EC 2.7.11.24]
- 129855696: mitogen-activated protein kinase 1-like [K04371; EC 2.7.11.24]
- 129868193: mitogen-activated protein kinase 1-like [K04371; EC 2.7.11.24]
- elk1 (129861200): (RefSeq) ETS domain-containing protein Elk-1 isoform X1 [K04375]
- mycb (129814448): (RefSeq) transcriptional regulator Myc-B isoform X1 [K04377]
- 129814819: transcriptional regulator Myc-2-like [K04377]
- 129822743: transcriptional regulator Myc-like [K04377]
- mych (129840420): (RefSeq) myelocytomatosis oncogene homolog [K04377]
- 129859367: transcriptional regulator Myc [K04377]
- 129822237: serine/threonine-protein kinase PAK 1-like [K04409; EC 2.7.11.1]
- 129832099: serine/threonine-protein kinase PAK 1-like [K04409; EC 2.7.11.1]
- 129810610: serine/threonine-protein kinase PAK 2-like [K04410; EC 2.7.11.1]
- 129855240: serine/threonine-protein kinase PAK 2 [K04410; EC 2.7.11.1]
- 129859766: serine/threonine-protein kinase PAK 2-like [K04410; EC 2.7.11.1]
- 129859801: serine/threonine-protein kinase PAK 2-like [K04410; EC 2.7.11.1]
- 129815794: dual specificity mitogen-activated protein kinase kinase 4-like [K04430; EC 2.7.12.2]
- 129825104: dual specificity mitogen-activated protein kinase kinase 4-like isoform X1 [K04430; EC 2.7.12.2]
- map2k4b (129829023): (RefSeq) dual specificity mitogen-activated protein kinase kinase 4b isoform X1 [K04430; EC 2.7.12.2]
- 129833488: dual specificity mitogen-activated protein kinase kinase 4 isoform X1 [K04430; EC 2.7.12.2]
- 129837082: dual specificity mitogen-activated protein kinase kinase 7-like isoform X1 [K04431; EC 2.7.12.2]
- 129843367: dual specificity mitogen-activated protein kinase kinase 7-like isoform X1 [K04431; EC 2.7.12.2]
- 129819926: adapter molecule crk-like [K04438]
- 129863883: crk-like protein [K04438]
- mapk10 (129812688): (RefSeq) mitogen-activated protein kinase 10 isoform X1 [K04440; EC 2.7.11.24]
- 129819093: mitogen-activated protein kinase 10-like isoform X1 [K04440; EC 2.7.11.24]
- 129829182: mitogen-activated protein kinase 8-like isoform X1 [K04440; EC 2.7.11.24]
- 129835622: mitogen-activated protein kinase 8 isoform X1 [K04440; EC 2.7.11.24]
- 129836067: mitogen-activated protein kinase 8-like isoform X1 [K04440; EC 2.7.11.24]
- 129853839: mitogen-activated protein kinase 8-like isoform X1 [K04440; EC 2.7.11.24]
- 129857902: mitogen-activated protein kinase 9-like isoform X1 [K04440; EC 2.7.11.24]
- mapk9 (129863535): (RefSeq) mitogen-activated protein kinase 9 [K04440; EC 2.7.11.24]
- 129813791: transcription factor Jun-like [K04448]
- 129824209: transcription factor Jun-like [K04448]
- 129855333: transcription factor Jun-like [K04448]
- june (129869645): (RefSeq) junE proto-oncogene, AP-1 transcription factor subunit [K04448]
- 129869687: transcription factor Jun-like [K04448]
- 129811608: RAC-alpha serine/threonine-protein kinase [K04456; EC 2.7.11.1]
- 129812717: RAC-alpha serine/threonine-protein kinase-like [K04456; EC 2.7.11.1]
- 129817386: RAC-alpha serine/threonine-protein kinase-like isoform X1 [K04456; EC 2.7.11.1]
- akt2 (129822379): (RefSeq) RAC-beta serine/threonine-protein kinase [K04456; EC 2.7.11.1]
- 129825194: RAC-alpha serine/threonine-protein kinase-like isoform X1 [K04456; EC 2.7.11.1]
- akt3a (129828808): (RefSeq) RAC-gamma serine/threonine-protein kinase [K04456; EC 2.7.11.1]
- 129831775: RAC-beta serine/threonine-protein kinase [K04456; EC 2.7.11.1]
- 129838414: RAC-gamma serine/threonine-protein kinase-like [K04456; EC 2.7.11.1]
- 129839573: RAC-gamma serine/threonine-protein kinase-like [K04456; EC 2.7.11.1]
- 129863537: RAC-beta serine/threonine-protein kinase-like [K04456; EC 2.7.11.1]
- 129868686: RAC-beta serine/threonine-protein kinase-like [K04456; EC 2.7.11.1]
- camk2b2 (129818184): calcium/calmodulin-dependent protein kinase type II subunit beta isoform X1 [K04515; EC 2.7.11.17]
- 129822936: calcium/calmodulin-dependent protein kinase type II delta chain-like isoform X1 [K04515; EC 2.7.11.17]
- 129826629: calcium/calmodulin-dependent protein kinase type II subunit beta-like isoform X1 [K04515; EC 2.7.11.17]
- 129829078: calcium/calmodulin-dependent protein kinase type II delta chain-like isoform X1 [K04515; EC 2.7.11.17]
- 129835072: calcium/calmodulin-dependent protein kinase type II delta chain isoform X1 [K04515; EC 2.7.11.17]
- 129836313: calcium/calmodulin-dependent protein kinase type II subunit gamma isoform X1 [K04515; EC 2.7.11.17]
- 129841985: calcium/calmodulin-dependent protein kinase type II delta 2 chain-like isoform X1 [K04515; EC 2.7.11.17]
- 129851079: calcium/calmodulin-dependent protein kinase type II subunit gamma-like isoform X1 [K04515; EC 2.7.11.17]
- camk2b1 (129853905): (RefSeq) calcium/calmodulin-dependent protein kinase (CaM kinase) II beta 1 isoform X1 [K04515; EC 2.7.11.17]
- camk2a (129863507): (RefSeq) calcium/calmodulin-dependent protein kinase type II subunit alpha isoform X1 [K04515; EC 2.7.11.17]
- 129863675: calcium/calmodulin-dependent protein kinase type II subunit beta-like isoform X1 [K04515; EC 2.7.11.17]
- 129865873: calcium/calmodulin-dependent protein kinase type II subunit delta isoform X1 [K04515; EC 2.7.11.17]
- 129868659: calcium/calmodulin-dependent protein kinase type II subunit alpha isoform X1 [K04515; EC 2.7.11.17]
- 129817643: ribosomal protein S6 kinase beta-1-like [K04688; EC 2.7.11.1]
- rps6kb1b (129822150): (RefSeq) ribosomal protein S6 kinase beta-1 [K04688; EC 2.7.11.1]
- 129831929: ribosomal protein S6 kinase beta-1-like [K04688; EC 2.7.11.1]
- 129840973: ribosomal protein S6 kinase beta-2-like [K04688; EC 2.7.11.1]
- 129855873: ribosomal protein S6 kinase beta-2-like isoform X1 [K04688; EC 2.7.11.1]
- 129868296: ribosomal protein S6 kinase beta-1-like isoform X1 [K04688; EC 2.7.11.1]
- 129818548: E3 ubiquitin-protein ligase CBL-like [K04707; EC 2.3.2.27]
- cbl (129821803): (RefSeq) E3 ubiquitin-protein ligase CBL [K04707; EC 2.3.2.27]
- 129832429: E3 ubiquitin-protein ligase CBL-like isoform X1 [K04707; EC 2.3.2.27]
- 129868385: E3 ubiquitin-protein ligase CBL-like isoform X1 [K04707; EC 2.3.2.27]
- erbb2 (129854558): (RefSeq) receptor tyrosine-protein kinase erbB-2 [K05083; EC 2.7.10.1]
- 129815510: receptor tyrosine-protein kinase erbB-3-like [K05084; EC 2.7.10.1]
- 129829684: receptor tyrosine-protein kinase erbB-3-like isoform X1 [K05084; EC 2.7.10.1]
- 129847940: receptor tyrosine-protein kinase erbB-3-like [K05084; EC 2.7.10.1]
- 129860562: receptor tyrosine-protein kinase erbB-3-like isoform X1 [K05084; EC 2.7.10.1]
- 129816567: receptor tyrosine-protein kinase erbB-4-like isoform X1 [K05085; EC 2.7.10.1]
- erbb4b (129821043): (RefSeq) receptor tyrosine-protein kinase erbB-4 [K05085; EC 2.7.10.1]
- 129862461: neuregulin 4 [K05458]
- 129815722: proto-oncogene tyrosine-protein kinase Src-like isoform X1 [K05704; EC 2.7.10.2]
- 129829761: proto-oncogene tyrosine-protein kinase Src isoform X1 [K05704; EC 2.7.10.2]
- 129840603: proto-oncogene tyrosine-protein kinase Src-like isoform X1 [K05704; EC 2.7.10.2]
- 129860632: proto-oncogene tyrosine-protein kinase Src-like isoform X1 [K05704; EC 2.7.10.2]
- 129820226: focal adhesion kinase 1-like isoform X1 [K05725; EC 2.7.10.2]
- 129830975: focal adhesion kinase 1-like isoform X1 [K05725; EC 2.7.10.2]
- 129837645: focal adhesion kinase 1-like isoform X1 [K05725; EC 2.7.10.2]
- 129863334: serine/threonine-protein kinase PAK 3-like isoform X1 [K05733; EC 2.7.11.1]
- 129868957: serine/threonine-protein kinase PAK 3 isoform X1 [K05733; EC 2.7.11.1]
- 129822044: serine/threonine-protein kinase PAK 4-like [K05734; EC 2.7.11.1]
- 129832218: serine/threonine-protein kinase PAK 4-like [K05734; EC 2.7.11.1]
- 129811593: serine/threonine-protein kinase PAK 6-like isoform X1 [K05735; EC 2.7.11.1]
- 129812731: serine/threonine-protein kinase PAK 6-like isoform X1 [K05735; EC 2.7.11.1]
- 129817729: serine/threonine-protein kinase PAK 6-like [K05735; EC 2.7.11.1]
- 129817201: serine/threonine-protein kinase PAK 5-like isoform X1 [K05736; EC 2.7.11.1]
- 129825351: serine/threonine-protein kinase PAK 5-like isoform X1 [K05736; EC 2.7.11.1]
- plcg2 (129867140): (RefSeq) 1-phosphatidylinositol 4,5-bisphosphate phosphodiesterase gamma-2 isoform X1 [K05859; EC 3.1.4.11]
- 129818450: tyrosine-protein kinase ABL1-like isoform X1 [K06619; EC 2.7.10.2]
- 129863583: tyrosine-protein kinase ABL1-like isoform X1 [K06619; EC 2.7.10.2]
- mtor (129830183): (RefSeq) serine/threonine-protein kinase mTOR isoform X1 [K07203; EC 2.7.11.1]
- nck1b (129823280): NCK adaptor protein 1 [K07365]
- 129858927: NCK adaptor protein 1 [K07365]
- zgc:55558 (129831975): GTPase KRas [K07827]
- kras (129862326): GTPase KRas [K07827]
- 129866877: GTPase KRas [K07827]
- tgfa (129815295): transforming growth factor, alpha [K08774]
- 129844261: transforming growth factor, alpha [K08774]
- 129826577: serine/threonine-protein kinase A-Raf-like isoform X1 [K08845; EC 2.7.11.1]
- 129853770: serine/threonine-protein kinase A-Raf-like [K08845; EC 2.7.11.1]
- 129810564: tyrosine-protein kinase ABL2-like isoform X1 [K08887; EC 2.7.10.2]
- 129855281: tyrosine-protein kinase ABL2-like isoform X1 [K08887; EC 2.7.10.2]
- 129835559: GRB2-associated-binding protein 1 [K09593]
- gab1 (129855899): GRB2-associated-binding protein 1 [K09593]
- 129853010: epiregulin [K09784]
- 129829691: signal transducer and activator of transcription 5B-like [K11224]
- 129832971: signal transducer and activator of transcription 5B-like isoform X1 [K11224]
- stat5b (129855282): (RefSeq) signal transducer and activator of transcription 5B isoform X1 [K11224]
- 129810667: SHC-transforming protein 2 [K17447]
- shc2 (129855147): SHC-transforming protein 2 [K17447]
- shc3 (129812193): SHC-transforming protein 3 [K17448]
- 129839676: protein kinase C beta type isoform X1 [K19662; EC 2.7.11.13]
- 129844720: protein kinase C beta type-like [K19662; EC 2.7.11.13]
- cblb (129868783): (RefSeq) E3 ubiquitin-protein ligase CBL-B-B isoform X1 [K22517; EC 2.3.2.27]
